One subsystem of AGORA2 Mageeibacillus indolicus 0009 5, a genome-scale metabolic model of Mageeibacillus indolicus 0009 5, version 2.01: 3 reactions and 1 gene.
Reactions are grouped by the subsystem they have in other AGORA2 strains.

1. fumarate reductase, EC 1.3.99.1
   2-Demethylmenaquinol 8 + Fumarate → 2-Demethylmenaquinone 8 + Succinate  (cytoplasm)

2. fumarate reductase, EC 1.3.99.1
   Fumarate + Ubiquinol-8 → Ubiquinone-8 + Succinate  (cytoplasm)

3. Fumarase, EC 4.2.1.2
   Fumarate + H2O ⇌ L-malate  (cytoplasm)
   Genes: HMPREF1632_RS07440

Subsystem: Citric acid cycle